ecYeastGEM (ecModels, model): Pentose and glucuronate interconversions
Organism: Saccharomyces cerevisiae S288C
36 reactions and 13 genes.

1. alcohol dehydrogenase (glycerol, NADP) (arm)
   D-glyceraldehyde + H+ + NADPH -> pmet_r_0164  (cytoplasm)
   Genes: YPR1 or GRE3

2. alcohol dehydrogenase (glycerol, NADP) (No1)
   pmet_r_0164 + 2.3641e-06 prot_Q12458 -> glycerol + NADP(+)  (cytoplasm)
   Genes: YPR1

3. alcohol dehydrogenase (glycerol, NADP) (No2)
   pmet_r_0164 + 0.00050505 prot_P38715 -> glycerol + NADP(+)  (cytoplasm)
   Genes: GRE3

4. aldehyde dehydrogenase (2-methylbutanol, NADP) (arm)
   2-methylbutanal + H+ + NADPH -> pmet_r_0168  (cytoplasm)
   Genes: ADH7 or YPR1 or ADH6

5. aldehyde dehydrogenase (2-methylbutanol, NADP) (No1)
   pmet_r_0168 + 4.2735e-05 prot_P25377 -> 2-methylbutanol + NADP(+)  (cytoplasm)
   Genes: ADH7

6. aldehyde dehydrogenase (2-methylbutanol, NADP) (No2)
   2.3641e-06 prot_Q12458 + pmet_r_0168 -> 2-methylbutanol + NADP(+)  (cytoplasm)
   Genes: YPR1

7. aldehyde dehydrogenase (2-methylbutanol, NADP) (No3)
   pmet_r_0168 + 3.0864e-07 prot_Q04894 -> 2-methylbutanol + NADP(+)  (cytoplasm)
   Genes: ADH6

8. aldehyde dehydrogenase (2-phenylethanol, NADP) (arm)
   H+ + NADPH + phenylacetaldehyde -> pmet_r_0171  (cytoplasm)
   Genes: ADH7 or ADH6

9. aldehyde dehydrogenase (2-phenylethanol, NADP) (No1)
   4.2735e-05 prot_P25377 + pmet_r_0171 -> 2-phenylethanol + NADP(+)  (cytoplasm)
   Genes: ADH7

10. aldehyde dehydrogenase (2-phenylethanol, NADP) (No2)
   3.0864e-07 prot_Q04894 + pmet_r_0171 -> 2-phenylethanol + NADP(+)  (cytoplasm)
   Genes: ADH6

11. aldehyde dehydrogenase (isoamyl alcohol, NADP) (arm)
   3-methylbutanal + H+ + NADPH -> pmet_r_0181  (cytoplasm)
   Genes: ADH7 or ADH6

12. aldehyde dehydrogenase (isoamyl alcohol, NADP) (No1)
   2.8993e-08 prot_P25377 + pmet_r_0181 -> isoamylol + NADP(+)  (cytoplasm)
   Genes: ADH7

13. aldehyde dehydrogenase (isoamyl alcohol, NADP) (No2)
   3.0864e-07 prot_Q04894 + pmet_r_0181 -> isoamylol + NADP(+)  (cytoplasm)
   Genes: ADH6

14. aldehyde dehydrogenase (isobutyl alcohol, NADP) (arm)
   H+ + isobutyraldehyde + NADPH -> pmet_r_0184  (cytoplasm)
   Genes: ADH7 or ADH6

15. aldehyde dehydrogenase (isobutyl alcohol, NADP) (No1)
   4.2735e-05 prot_P25377 + pmet_r_0184 -> isobutanol + NADP(+)  (cytoplasm)
   Genes: ADH7

16. aldehyde dehydrogenase (isobutyl alcohol, NADP) (No2)
   3.0864e-07 prot_Q04894 + pmet_r_0184 -> isobutanol + NADP(+)  (cytoplasm)
   Genes: ADH6

17. arabinose reductase (No1)
   H+ + L-arabinose + NADPH + 1.0443e-06 prot_P38715 -> L-arabinitol + NADP(+)  (cytoplasm)
   Genes: GRE3

18. D-sorbitol dehydrogenase (D-fructose producing) (arm)
   D-glucitol + NAD -> pmet_r_0323  (cytoplasm)
   Genes: SOR2 or SOR1

19. D-sorbitol dehydrogenase (D-fructose producing) (No1)
   pmet_r_0323 + 1.7253e-06 prot_Q07786 -> D-fructose + H+ + NADH  (cytoplasm)
   Genes: SOR2

20. D-sorbitol dehydrogenase (D-fructose producing) (No2)
   pmet_r_0323 + 1.7253e-06 prot_P35497 -> D-fructose + H+ + NADH  (cytoplasm)
   Genes: SOR1

21. endopolygalacturonase (No1)
   H2O [extracellular] + pectin [extracellular] + 4.5687e-05 prot_P47180 [cytoplasm] -> D-galacturonate [extracellular]
   Genes: PGU1

22. L-lactaldehyde:NADP+ 1-oxidoreductase (arm)
   H+ + methylglyoxal + NADPH -> pmet_r_0688  (cytoplasm)
   Genes: GRE3 or GRE2

23. L-lactaldehyde:NADP+ 1-oxidoreductase (No1)
   1.0443e-06 prot_P38715 + pmet_r_0688 -> (S)-lactaldehyde + NADP(+)  (cytoplasm)
   Genes: GRE3

24. L-lactaldehyde:NADP+ 1-oxidoreductase (No2)
   pmet_r_0688 + 7.5689e-05 prot_Q12068 -> (S)-lactaldehyde + NADP(+)  (cytoplasm)
   Genes: GRE2

25. L-sorbitol dehydrogenase (L-sorbose-producing) (No1)
   L-glucitol + NAD + 1.7253e-06 prot_P35497 -> H+ + L-sorbose + NADH  (cytoplasm)
   Genes: SOR1

26. xylose reductase (No1)
   D-xylose + H+ + NADPH + 0.00098155 prot_P38715 -> NADP(+) + xylitol  (cytoplasm)
   Genes: GRE3

27. xylitol dehydrogenase (D-xyulose-forming) (No1)
   NAD + xylitol + 1.634e-06 prot_Q07993 -> D-xylulose + H+ + NADH  (cytoplasm)
   Genes: XYL2

28. xylulokinase (No1)
   ATP + D-xylulose + 0.00043403 prot_P42826 -> ADP + D-xylulose 5-phosphate + H+  (cytoplasm)
   Genes: XKS1

29. ribulose 5-phosphate 3-epimerase (reversible) (No1)
   D-xylulose 5-phosphate + 2.4474e-06 prot_P46969 -> D-ribulose 5-phosphate  (cytoplasm)
   Genes: RPE1

30. ribulose 5-phosphate 3-epimerase (No1)
   D-ribulose 5-phosphate + 2.4474e-06 prot_P46969 -> D-xylulose 5-phosphate  (cytoplasm)
   Genes: RPE1

31. UTP-glucose-1-phosphate uridylyltransferase (arm)
   D-glucose 1-phosphate + H+ + UTP -> pmet_r_1084  (cytoplasm)
   Genes: YHL012W or UGP1

32. UTP-glucose-1-phosphate uridylyltransferase (No1)
   pmet_r_1084 + 2.9728e-06 prot_P38709 -> diphosphate + UDP-D-glucose  (cytoplasm)
   Genes: YHL012W

33. UTP-glucose-1-phosphate uridylyltransferase (reversible) (arm)
   diphosphate + UDP-D-glucose -> pmet_r_1084_REV  (cytoplasm)
   Genes: YHL012W or UGP1

34. UTP-glucose-1-phosphate uridylyltransferase (reversible) (No1)
   4.3745e-05 prot_P38709 + pmet_r_1084_REV -> D-glucose 1-phosphate + H+ + UTP  (cytoplasm)
   Genes: YHL012W

35. UTP-glucose-1-phosphate uridylyltransferase (reversible) (No2)
   1.0288e-05 prot_P32861 + pmet_r_1084_REV -> D-glucose 1-phosphate + H+ + UTP  (cytoplasm)
   Genes: UGP1

36. UTP-glucose-1-phosphate uridylyltransferase (No2)
   pmet_r_1084 + 1.0288e-05 prot_P32861 -> diphosphate + UDP-D-glucose  (cytoplasm)
   Genes: UGP1